Path2Models BMID000000141169: Inositol phosphate metabolism
Organism: Geobacter sp. (strain M21)
5 reactions and 4 genes.
The model assigns no subsystems; reactions are grouped by the KEGG pathway of their KEGG reaction, so a group may be only a fragment of its pathway. Arrows are two-way because the pipeline did not curate directions.

reaction | equation | compartment | EC | gene rule | PMID
D-glyceraldehyde-3-phosphate aldose-ketose-isomerase | glycerone phosphate ⇌ D-glyceraldehyde 3-phosphate | intracellular | 5.3.1.1 | GM21_1882 or MetaCyc_GHKM_1917_MONOMER | -
1D-myo-Inositol 4-phosphate phosphohydrolase | H2O + 1D-myo-inositol 4-phosphate(2-) ⇌ myo-inositol + phosphate | intracellular | 3.1.3.25 | GM21_2706 | -
1D-myo-Inositol 3-phosphate phosphohydrolase | H2O + 1D-myo-inositol 3-phosphate(2-) ⇌ myo-inositol + phosphate | intracellular | 3.1.3.25 | GM21_2706 or MetaCyc_GHKM_2749_MONOMER | -
1D-myo-Inositol 1-phosphate phosphohydrolase | H2O + 1D-myo-inositol 1-phosphate(2-) ⇌ myo-inositol + phosphate | intracellular | 3.1.3.25 | GM21_2706 or MetaCyc_GHKM_2749_MONOMER | -
1D-myo-inositol-3-phosphate lyase (isomerizing) | beta-D-glucose 6-phosphate(2-) ⇌ 1D-myo-inositol 3-phosphate(2-) | intracellular | 5.5.1.4 | - | -

Genes: GM21_1882, MetaCyc_GHKM_1917_MONOMER, GM21_2706, MetaCyc_GHKM_2749_MONOMER